Chorismate biosynthesis in Gordonia phthalatica

Class: Metabolic intermediate biosynthesis. Proteins placed by automatic annotation (unreviewed entries).

Sub-pathway: chorismate from D-erythrose 4-phosphate and phosphoenolpyruvate
Step 1 of 7: 3-deoxy-7-phosphoheptulonate synthase (EC 2.5.1.54). Genes: ACH46_12590 (A0A0N9NDJ9), ACH46_05310 (A0A0N9NFH5)
  D-erythrose 4-phosphate + phosphoenolpyruvate + H2O = 7-phospho-2-dehydro-3-deoxy-D-arabino-heptonate + phosphate [RHEA:14717]
Step 2 of 7: 3-dehydroquinate synthase (EC 4.2.3.4). Genes: aroB (ACH46_09805, A0A0N7FUM0)
  7-phospho-2-dehydro-3-deoxy-D-arabino-heptonate = 3-dehydroquinate + phosphate [RHEA:21968]
Step 3 of 7: 3-dehydroquinate dehydratase (EC 4.2.1.10). Genes: aroQ (ACH46_01245, A0A0N9N004)
  3-dehydroquinate = 3-dehydroshikimate + H2O [RHEA:21096]
Step 4 of 7: shikimate dehydrogenase (NADP(+)) (EC 1.1.1.25). Genes: ACH46_09780 (A0A0N9N289)
  shikimate + NADP(+) = 3-dehydroshikimate + NADPH + H(+) [RHEA:17737]
Step 5 of 7: shikimate kinase (EC 2.7.1.71). Genes: aroK (ACH46_09800, A0A0N9MPL0)
  shikimate + ATP = 3-phosphoshikimate + ADP + H(+) [RHEA:13121]
Step 6 of 7: 3-phosphoshikimate 1-carboxyvinyltransferase (EC 2.5.1.19). Genes: aroA (ACH46_15220, A0A0N9N447)
  3-phosphoshikimate + phosphoenolpyruvate = 5-O-(1-carboxyvinyl)-3-phosphoshikimate + phosphate [RHEA:21256]
Step 7 of 7: chorismate synthase (EC 4.2.3.5). Genes: aroC (ACH46_09795, A0A0N9NG82)
  5-O-(1-carboxyvinyl)-3-phosphoshikimate = chorismate + phosphate [RHEA:21020]
